Menaquinone biosynthesis in Streptomyces dysideae

Class: Quinol/quinone metabolism. Proteins placed by automatic annotation (unreviewed entries).

Sub-pathway: menaquinol from 1,4-dihydroxy-2-naphthoate
Step 2 of 2: demethylmenaquinone methyltransferase (EC 2.1.1.163). Genes: menG (AQJ91_11480, A0A101V1W0)
  a 2-demethylmenaquinol + S-adenosyl-L-methionine = a menaquinol + S-adenosyl-L-homocysteine + H(+) [RHEA:42640]

Not placed at a step:
Member: futalosine hydrolase (EC 3.2.2.26). Genes: mqnB (AQJ91_14480, A0A101V0M3)
  futalosine + H2O = dehypoxanthine futalosine + hypoxanthine [RHEA:25904]
Member: aminodeoxyfutalosine synthase (EC 2.5.1.120). Genes: mqnE (AQJ91_11595, A0A101V1V2)
  3-[(1-carboxyvinyl)-oxy]benzoate + S-adenosyl-L-methionine + H2O = 6-amino-6-deoxyfutalosine + hydrogencarbonate + L-methionine + H(+) [RHEA:33075]
Member: cyclic dehypoxanthinyl futalosine synthase (EC 1.21.98.1). Genes: mqnC (AQJ91_11490, A0A101V1V4)
  dehypoxanthine futalosine + S-adenosyl-L-methionine = cyclic dehypoxanthinylfutalosinate + 5'-deoxyadenosine + L-methionine + H(+) [RHEA:33083]
Member: 5,8-dihydroxy-2-naphthoate synthase (EC 4.1.99.29). Genes: mqnD (AQJ91_14475, A0A101V0R9)
  cyclic dehypoxanthinylfutalosinate = 1,4-dihydroxy-6-naphthoate + dihydroxyacetone [RHEA:33087]
Member: chorismate dehydratase (EC 4.2.1.151). Genes: mqnA (AQJ91_11505, A0A117S1B8)
  chorismate = 3-[(1-carboxyvinyl)-oxy]benzoate + H2O [RHEA:40051]
